Pentose and glucuronate interconversions - Selenomonas dianae
KEGG pathway sdia00040
Organism: Selenomonas dianae (Prokaryotes > Bacteria > other Bacillota > Selenomonas)
Derived from the reference map by orthology, which does not show that the pathway is active here.
Class: Metabolism > Carbohydrate metabolism

Reactions:
* UDP-glucose <=> UDP-glucuronate. UDP-glucose + H2O + 2 NAD+ <=> UDP-glucuronate + 2 NADH + 2 H+ (R00286, EC 1.1.1.22). Catalysed by UDPglucose 6-dehydrogenase: QU667_10800.
* D-Glucose 1-phosphate => UDP-glucose. UTP + D-Glucose 1-phosphate <=> Diphosphate + UDP-glucose (R00289, EC 2.7.7.9). Catalysed by UTP--glucose-1-phosphate uridylyltransferase: galU (QU667_05365).
* D-Ribulose 5-phosphate <=> D-Xylulose 5-phosphate (R01529, EC 5.1.3.1). Catalysed by ribulose-phosphate 3-epimerase: rpe (QU667_03730).
* D-Ribulose 1-phosphate <=> Glycerone phosphate + Glycolaldehyde (R12696, EC 4.1.2.17). Catalysed by L-fuculose-phosphate aldolase: QU667_02525.
